Riboflavin/FAD biosynthesis in Sinomonas atrocyanea KCTC 3377

Genome GCF_001577305.1 (Actinomycetota); 8 of 12 orthologous groups present.

- ribA, GTP cyclohydrolase II (COG0807; EC 3.5.4.25): SA2016_RS09485 (WP_066497576.1, 228 aa), SA2016_RS18500 (WP_066501026.1, 221 aa)
- ArfB, 2-amino-5-formylamino-6-ribosylaminopyrimidin-4-one 5'-monophosphate deformylase (COG1402; EC 3.5.1.102): SA2016_RS05525 (WP_066496327.1, 263 aa)
- RibD1, Diaminohydroxyphosphoribosylaminopyrimidine deaminase (COG0117; EC 3.5.4.26): SA2016_RS09470 (WP_066497573.1, 362 aa)
- RibD2, 5-amino-6-(5-phosphoribosylamino)uracil reductase (COG1985; EC 1.1.1.193): SA2016_RS09470 (WP_066497573.1, 362 aa)
- RibB, 3,4-dihydroxy-2-butanone 4-phosphate synthase (COG0108; EC 4.1.99.12): SA2016_RS09480 (WP_066497575.1, 217 aa)
- RibE, 6,7-dimethyl-8-ribityllumazine synthase (COG0054; EC 2.5.1.78): SA2016_RS09490 (WP_066497577.1, 157 aa)
- RibC, Riboflavin synthase (COG0307; EC 2.5.1.9): SA2016_RS09475 (WP_066497574.1, 217 aa)
- RibF1, FAD synthase (COG0196; EC 2.7.7.2): SA2016_RS08200 (WP_066497232.1, 355 aa)
Not found in this genome: gch3 (COG2429), RibCA (COG1731), RifK (COG1339), RibL (COG0615)
